1206721.4 (emmamglass/ProbioticsAndWomensHealth): Transport
Organism: Nocardia asiatica NBRC 100129
38 reactions.
The model file names no subsystems; reactions are grouped by the subsystem or pathway that their identifiers have in BiGG, VMH, KEGG or MetaCyc, so a group may be only a fragment of its pathway.

- Mg [extracellular] <-> Mg [cytosol]. magnesium transport in/out via permease (no H+) (EC 1.A.35.-.-), no gene assigned.
- 2 L-Phenylalanine [extracellular] + 2 H+ [extracellular] <-> 2 L-Phenylalanine [cytosol] + 2 H+ [cytosol]. Cotransport of L-phenylalanine and H+, no gene assigned.
- Co2+ [extracellular] <-> Co2+ [cytosol]. cobalt (Co+2) transport via diffusion (extracellular to periplasm), no gene assigned.
- 2 L-Histidine [extracellular] + 2 H+ [extracellular] <-> 2 H+ [cytosol] + 2 L-Histidine [cytosol]. Cotransport of L-histidine and H+, no gene assigned.
- Sulfate [extracellular] + 2 Na+ [extracellular] <-> 2 Na+ [cytosol] + Sulfate [cytosol]. sulfate transport via sodium symport, no gene assigned.
- 2 Cl- [extracellular] + H+ [extracellular] <-> H+ [cytosol] + 2 Cl- [cytosol]. Chloride/Proton Antiport, no gene assigned.
- 3 Phosphate [extracellular] + 3 ADP [cytosol] + 14 H+ [extracellular] <-> 3 H2O [cytosol] + 3 ATP [cytosol] + 11 H+ [cytosol]. Light_rxn_2, no gene assigned.
- L-Tryptophan [extracellular] <-> L-Tryptophan [cytosol]. tryptophan uptake, no gene assigned.
- Cytosine [extracellular] <-> Cytosine [cytosol]. cytosine transport via diffusion (extracellular to periplasm), no gene assigned.
- BIOT [extracellular] <-> BIOT [cytosol]. TRANS-RXN0-240.cp, no gene assigned.
- Mn2+ [extracellular] + H+ [extracellular] <-> Mn2+ [cytosol] + H+ [cytosol]. manganese transport in via proton symport (EC 2.A.55.-.-), no gene assigned.
- Folate [extracellular] <-> Folate [cytosol]. Folate Transport (Plasma Membrane), no gene assigned.
- 2 L-Methionine [extracellular] + 2 H+ [extracellular] <-> 2 L-Methionine [cytosol] + 2 H+ [cytosol]. Cotransport of L-methionine and H+, no gene assigned.
- 2 NADPH [cytosol] + O2 [cytosol] + 14 H+ [cytosol] -> 2 H2O [extracellular] + 2 NADP [cytosol] + 12 H+ [extracellular]. Light_rxn_1, no gene assigned.
- 2 L-Leucine [extracellular] + 2 H+ [extracellular] <-> 2 H+ [cytosol] + 2 L-Leucine [cytosol]. Cotransport of L-leucine and H+, no gene assigned.
- Thiamin [extracellular] <-> Thiamin [cytosol]. Thiamin Transport (Plasma Membrane), no gene assigned.
- Riboflavin [extracellular] <-> Riboflavin [cytosol]. Riboflavin permease, no gene assigned.
- Nicotinamide [extracellular] + H+ [extracellular] <-> H+ [cytosol] + Nicotinamide [cytosol]. rxn11334, no gene assigned.
- Ca2+ [extracellular] <-> Ca2+ [cytosol]. calcium (Ca+2) transport via diffusion (extracellular to periplasm), no gene assigned.
- Adenosine [extracellular] <-> Adenosine [cytosol]. adenosine transport via diffusion (extracellular to periplasm), no gene assigned.
- Citrate [extracellular] + Isocitrate [extracellular] <-> Citrate [cytosol] + Isocitrate [cytosol]. Tricarboxylate Transport Protein, no gene assigned.
- H2O [cytosol] + ATP [cytosol] + Pyridoxol [extracellular] -> ADP [cytosol] + Phosphate [cytosol] + H+ [cytosol] + Pyridoxol [cytosol]. Pyridoxine active transporter, no gene assigned.
- Choline [extracellular] + H2O [extracellular] + ATP [cytosol] -> ADP [cytosol] + Phosphate [cytosol] + H+ [cytosol] + Choline [cytosol]. Choline Transport Via Abc System, no gene assigned.
- L-Threonine [extracellular] + Na+ [extracellular] <-> L-Threonine [cytosol] + Na+ [cytosol]. L-threonine  via sodium symport (periplasm), no gene assigned.
- L-Lysine [extracellular] + H2O [extracellular] + ATP [cytosol] -> ADP [cytosol] + Phosphate [cytosol] + L-Lysine [cytosol] + H+ [cytosol]. Atp Phosphohydrolase (Polar-Amino-Acid-Importing) (EC 3.6.3.21), no gene assigned.
- Ubiquinone-8 [extracellular] + H2O [extracellular] + D-Glucose [extracellular] -> Ubiquinol-8 [cytosol] + H+ [cytosol] + GLCN [cytosol]. Glucose dehydrogenase (ubiquinone-8 as acceptor) (periplasm), no gene assigned.
- 10 NADH [cytosol] + 45 H+ [extracellular] + 10 Ubiquinone-8 [extracellular] <-> 10 NAD [cytosol] + 35 H+ [cytosol] + 10 Ubiquinol-8 [cytosol]. NADH dehydrogenase (ubiquinone-8 & 3.5 protons), no gene assigned.
- 2 L-Alanine [extracellular] + 2 H+ [extracellular] <-> 2 L-Alanine [cytosol] + 2 H+ [cytosol]. Cotransport of L-alanine and H+, no gene assigned.
- 2 Glycine [extracellular] + 2 H+ [extracellular] <-> 2 Glycine [cytosol] + 2 H+ [cytosol]. Cotransport of L-glycine and H+, no gene assigned.
- 2 H+ [extracellular] + 2 L-Cysteine [extracellular] <-> 2 H+ [cytosol] + 2 L-Cysteine [cytosol]. Cotransport of L-cysteine and H+, no gene assigned.
- L-Glutamate [extracellular] + L-Proline [extracellular] <-> L-Glutamate [cytosol] + L-Proline [cytosol]. -, no gene assigned.
- L-Glutamate [extracellular] + L-Aspartate [extracellular] <-> L-Glutamate [cytosol] + L-Aspartate [cytosol]. aspartate-glutamate peroxisomal shuttle, no gene assigned.
- L-Arginine [extracellular] + L-Glutamine [extracellular] <-> L-Arginine [cytosol] + L-Glutamine [cytosol]. sodium independent glutamine/arginine exchange, no gene assigned.
- 2 L-Serine [extracellular] + 2 H+ [extracellular] <-> 2 L-Serine [cytosol] + 2 H+ [cytosol]. Cotransport of L-serine and H+, no gene assigned.
- L-Isoleucine [extracellular] + Na+ [extracellular] <-> L-Isoleucine [cytosol] + Na+ [cytosol]. L-Isoleucine Transport In Via Sodium Symport, no gene assigned.
- H2O [extracellular] + ATP [cytosol] + L-Tyrosine [extracellular] -> ADP [cytosol] + Phosphate [cytosol] + H+ [cytosol] + L-Tyrosine [cytosol]. ATP phosphohydrolase (polar-amino-acid-importing) (EC 3.6.3.21), no gene assigned.
- L-Valine [extracellular] + Na+ [extracellular] <-> L-Valine [cytosol] + Na+ [cytosol]. L-Valine Transport In Via Sodium Symport, no gene assigned.
- L-Asparagine [extracellular] + Na+ [extracellular] <-> L-Asparagine [cytosol] + Na+ [cytosol]. Asparagine/Na+ symporter, no gene assigned.